Lipoprotein biosynthesis (N-acyl transfer) in Maritalea mobilis

Class: Protein modification. Proteins placed by automatic annotation (unreviewed entries).

Member: apolipoprotein N-acyltransferase (EC 2.3.1.269). Genes: lnt (ATL17_2984, A0A4V3DAG8)
  N-terminal S-1,2-diacyl-sn-glyceryl-L-cysteinyl-[lipoprotein] + a glycerophospholipid = N-acyl-S-1,2-diacyl-sn-glyceryl-L-cysteinyl-[lipoprotein] + a 2-acyl-sn-glycero-3-phospholipid + H(+) [RHEA:48228]
